FAD biosynthesis in Campylobacter hominis ATCC BAA-381

Class: Cofactor biosynthesis. Proteins placed by automatic annotation (unreviewed entries).

Sub-pathway: FAD from FMN
Step 1 of 1: FAD synthase (EC 2.7.7.2); riboflavin kinase (EC 2.7.1.26). Genes: ribF (CHAB381_1014, A7I233)
  FMN + ATP + H(+) = FAD + diphosphate [RHEA:17237]
  riboflavin + ATP = FMN + ADP + H(+) [RHEA:14357]
